Lipoprotein biosynthesis (diacylglyceryl transfer) in Limosilactobacillus albertensis

Class: Protein modification. Proteins placed by automatic annotation (unreviewed entries).

Member: phosphatidylglycerol--prolipoprotein diacylglyceryl transferase (EC 2.5.1.145). Genes: lgt (H5S40_11275, A0A7W3Y9F8)
  L-cysteinyl-[prolipoprotein] + a 1,2-diacyl-sn-glycero-3-phospho-(1'-sn-glycerol) = an S-1,2-diacyl-sn-glyceryl-L-cysteinyl-[prolipoprotein] + sn-glycerol 1-phosphate + H(+) [RHEA:56712]
